Organism: Rhodococcus rhodnii LMG 5362. Proteins placed by automatic annotation (unreviewed entries).

Sub-pathway: L-homocysteine from O-succinyl-L-homoserine
Step 1 of 1. Genes: metZ (Rrhod_0683, R7WV37)
  O-succinyl-L-homoserine + hydrogen sulfide = L-homocysteine + succinate [RHEA:27826]

Sub-pathway: L-homoserine from L-aspartate
Step 1 of 3: aspartate kinase (EC 2.7.2.4). Genes: Rrhod_0924 (R7WQU2)
  L-aspartate + ATP = 4-phospho-L-aspartate + ADP [RHEA:23776]
Step 2 of 3: aspartate-semialdehyde dehydrogenase (EC 1.2.1.11). Genes: asd (Rrhod_0925, R7WU50)
  L-aspartate 4-semialdehyde + phosphate + NADP(+) = 4-phospho-L-aspartate + NADPH + H(+) [RHEA:24284]
Step 3 of 3: homoserine dehydrogenase (EC 1.1.1.3). Genes: Rrhod_3800 (R7WI97)
  L-homoserine + NAD(+) = L-aspartate 4-semialdehyde + NADH + H(+) [RHEA:15757]
  L-homoserine + NADP(+) = L-aspartate 4-semialdehyde + NADPH + H(+) [RHEA:15761]

Sub-pathway: L-methionine from L-homocysteine (MetE route)
Step 1 of 1: 5-methyltetrahydropteroyltriglutamate--homocysteine S-methyltransferase (EC 2.1.1.14). Genes: metE (Rrhod_3290, R7WJL5)
  5-methyltetrahydropteroyltri-L-glutamate + L-homocysteine = tetrahydropteroyltri-L-glutamate + L-methionine [RHEA:21196]

Sub-pathway: L-methionine from L-homocysteine (MetH route)
Step 1 of 1: methionine synthase (EC 2.1.1.13). Genes: Rrhod_0222 (R7WW80)
  (6S)-5-methyl-5,6,7,8-tetrahydrofolate + L-homocysteine = (6S)-5,6,7,8-tetrahydrofolate + L-methionine [RHEA:11172]

Sub-pathway: O-acetyl-L-homoserine from L-homoserine
Step 1 of 1: homoserine O-acetyltransferase (EC 2.3.1.31). Genes: metXA (Rrhod_3259, R7WJI2)
  L-homoserine + acetyl-CoA = O-acetyl-L-homoserine + CoA [RHEA:13701]

Not placed at a step:
Other members. Genes: Rrhod_1963 (R7WMY3)

Pathway: L-methionine biosynthesis via de novo pathway (amino-acid biosynthesis) in Rhodococcus rhodnii LMG 5362.
